Organism: Brassica rapa
Source: MapMan bin assignment (PLAZA 5.0)

Subgroup 1 (3):
BraA05t20221Z, BraA08t35570Z, BraA09t42101Z

Subgroup 2 (2):
BraA06t25772Z, BraA06t24901Z

Subgroup 3 (1):
BraA08t34318Z

Subgroup 4 (3):
BraA09t41158Z, BraA08t34280Z, BraA01t00083Z

Subgroup 5 (8):
BraA10t43951Z, BraA03t12099Z, BraA04t18585Z, BraA03t10366Z, BraA04t18227Z, BraA04t18228Z, BraA09t38892Z, BraA05t21341Z

Subgroup 6 (2):
BraA08t32295Z, BraA06t23436Z

Subgroup 7 (6):
BraA03t12895Z, BraA01t04154Z, BraA02t04884Z, BraA05t22544Z, BraA03t09640Z, BraA10t45018Z

Subgroup 8 (8):
BraA09t41011Z BraA01t01526Z BraA03t14597Z BraA04t17498Z BraA08t35038Z BraA01t00618Z BraA06t26154Z BraA06t24459Z

Subgroup 9 (1):
BraA02t05051Z

Subgroup 10 (3):
BraA02t05880Z, BraA03t10561Z, BraA10t43610Z

Subgroup 11 (2):
BraA01t00678Z, BraA08t33864Z

MapMan bin: Protein homeostasis > ubiquitin-proteasome system > ubiquitin-fold protein deconjugation > ubiquitin deconjugation > UBP deubiquitinase activities
Identifier: 19.2.3.1.1
Parent bin: Protein homeostasis > ubiquitin-proteasome system > ubiquitin-fold protein deconjugation > ubiquitin deconjugation
Child terms with annotated genes: Protein homeostasis > ubiquitin-proteasome system > ubiquitin-fold protein deconjugation > ubiquitin deconjugation > UBP deubiquitinase activities > deubiquitinase (UBP1-2) (3); Protein homeostasis > ubiquitin-proteasome system > ubiquitin-fold protein deconjugation > ubiquitin deconjugation > UBP deubiquitinase activities > deubiquitinase (UBP26) (2); Protein homeostasis > ubiquitin-proteasome system > ubiquitin-fold protein deconjugation > ubiquitin deconjugation > UBP deubiquitinase activities > deubiquitinase (UBP27) (1); Protein homeostasis > ubiquitin-proteasome system > ubiquitin-fold protein deconjugation > ubiquitin deconjugation > UBP deubiquitinase activities > deubiquitinase (UBP3-4) (3); Protein homeostasis > ubiquitin-proteasome system > ubiquitin-fold protein deconjugation > ubiquitin deconjugation > UBP deubiquitinase activities > deubiquitinase (UBP5/8-11) (8); Protein homeostasis > ubiquitin-proteasome system > ubiquitin-fold protein deconjugation > ubiquitin deconjugation > UBP deubiquitinase activities > deubiquitinase (UBP6-7) (2); Protein homeostasis > ubiquitin-proteasome system > ubiquitin-fold protein deconjugation > ubiquitin deconjugation > UBP deubiquitinase activities > deubiquitinase (UBP12-13) (6); Protein homeostasis > ubiquitin-proteasome system > ubiquitin-fold protein deconjugation > ubiquitin deconjugation > UBP deubiquitinase activities > deubiquitinase (UBP15-21) (8); Protein homeostasis > ubiquitin-proteasome system > ubiquitin-fold protein deconjugation > ubiquitin deconjugation > UBP deubiquitinase activities > deubiquitinase (UBP22) (1); Protein homeostasis > ubiquitin-proteasome system > ubiquitin-fold protein deconjugation > ubiquitin deconjugation > UBP deubiquitinase activities > deubiquitinase (UBP23) (3); Protein homeostasis > ubiquitin-proteasome system > ubiquitin-fold protein deconjugation > ubiquitin deconjugation > UBP deubiquitinase activities > deubiquitinase (UBP24) (2)
